One subsystem of 9749 (GEMsforTrophicLevels), a genome-scale metabolic model of Delphinapterus leucas: 42 reactions and 59 genes.

- 2-oxoadipate + CoA + NAD+ => CO2 + glutaryl-CoA + NADH in the mitochondria. HMR_4239 (EC 1.2.4.2), encoded by (DLD or ENSDLEG00000021356) and DLST and OGDH. PMID 10676873.
- FAD + glutaryl-CoA => FADH2 + Trans-Delta-2-Glutaryl Coenzyme A in the mitochondria. Acyl Coenzyme A Dehydrogenase for Glutaryl Coenzyme A, Forming Trans-Delta-2-Glutaryl Coenzyme A, no gene assigned. PMID 16573641, 18348873, 16111821.
- H2O + Trans-Delta-2-Glutaryl Coenzyme A => 3-Hydroxy-Glutaryl Coenzyme A in the mitochondria. Acyl Coenzyme A Dehydrogenase for Glutaryl Coenzyme A, Forming 3-Hydroxy-Glutaryl Coenzyme A, no gene assigned. PMID 16573641, 18348873, 16111821.
- H2O + 3-Hydroxy-Glutaryl Coenzyme A => CoA + H+ + 3-Hydroxy-Glutarate in the mitochondria. Formation of 3-Hydroxy-Glutarate, no gene assigned. PMID 16573641, 18348873, 16111821.
- FAD + glutaryl-CoA => FADH2 + Glutaconyl Coenzyme A in the mitochondria. Formation of Glutaconyl Coenzyme A, no gene assigned. PMID 16573641, 18348873, 16111821, 15922108.
- H2O + Glutaconyl Coenzyme A => CoA + H+ + Glutaconate in the mitochondria. Formation of Glutaconic Acid, no gene assigned. PMID 16573641, 18348873, 16111821, 15922108.
- 2-oxoadipate + glutamate <=> AKG + L-2-aminoadipate in the cytosol. HMR_4596 (EC 2.6.1.39), encoded by LOC111171140. PMID 8087205.
- AKG + N6,N6,N6-trimethyl-L-lysine + O2 => 3-hydroxy-N6,N6,N6-trimethyl-L-lysine + CO2 + succinate in the cytosol. HMR_6979 (EC 1.14.11.8), encoded by TMLHE.
- 3-hydroxy-N6,N6,N6-trimethyl-L-lysine + H+ => 4-trimethylammoniobutanal + glycine in the cytosol. HMR_6980 (EC 2.1.2.1), encoded by SHMT2.
- 4-trimethylammoniobutanal + H2O + NAD+ => gamma-butyrobetaine + 2 H+ + NADH in the cytosol. HMR_6981 (EC 1.2.1.47), encoded by ALDH9A1.
- AKG + gamma-butyrobetaine + O2 => CO2 + L-carnitine + succinate in the cytosol. HMR_6982 (EC 1.4.11.1), encoded by BBOX1.
- [protein]-L-lysine + AKG + O2 => CO2 + procollagen-5-hydroxy-L-lysine + succinate in the cytosol. HMR_6983 (EC 1.14.11.4), encoded by PLOD2 or PLOD3 or CERCAM or PLOD1.
- procollagen-5-hydroxy-L-lysine + UDP-galactose => 5-(D-galactosyloxy)-L-lysine-procollagen + H+ + UDP in the cytosol. HMR_6984 (EC 2.4.1.50), encoded by ENSDLEG00000001832 or ENSDLEG00000001839 or PLOD3 or COLGALT2.
- 5-(D-galactosyloxy)-L-lysine-procollagen + UDP-glucose => 1,2-D-glucosyl-5-D-(galactosyloxy)-L-lysine-procollagen + H+ + UDP in the cytosol. HMR_6985 (EC 2.4.1.66), encoded by PLOD3.
- 2-oxoadipate + H+ + lipoamide => CO2 + S-glutaryldihydrolipoamide in the mitochondria. HMR_4599 (EC 1.2.4.2), encoded by DHTKD1 or OGDH or OGDHL. PMID 10676873.
- CoA + S-glutaryldihydrolipoamide => dihydrolipoamide + glutaryl-CoA in the mitochondria. HMR_6415 (EC 2.3.1.61), encoded by DLST. PMID 9620315.
- 1-piperideine-6-carboxylate + H+ + H2O <=> 2-aminoadipate 6-semialdehyde in the cytosol. HMR_4740 (EC 1.14.17.1), no gene assigned. PMID 3443096, 7759508, 9763470.
- 2-aminoadipate 6-semialdehyde + H2O + NAD+ => 2 H+ + L-2-aminoadipate + NADH in the cytosol. HMR_4737 (EC 1.2.1.31), encoded by ALDH7A1. PMID 2160277.
- H2O + lysine + O2 => 6-amino-2-oxohexanoate + H+ + H2O2 + NH3 in the peroxisome. HMR_8017, no gene assigned.
- 6-amino-2-oxohexanoate => delta1-piperideine-2-carboxylate + H2O in the peroxisome. HMR_8018, no gene assigned.
- delta1-piperideine-2-carboxylate + H+ + NADH => L-pipecolate + NAD+ in the peroxisome. HMR_8019, no gene assigned.
- L-pipecolate + O2 => 1-piperideine-6-carboxylate + H+ + H2O2 in the peroxisome. HMR_8021 (EC 1.5.3.1, 1.5.3.7), encoded by PIPOX.
- [protein]-L-lysine + SAM => H+ + histone-N6-methyl-L-lysine + SAH in the nucleus. HMR_8025 (EC 2.1.1.43), encoded by (KMT2B and KMT2C) or (KMT2D and KMT2C) or ENSDLEG00000000359 or KMT2E or ENSDLEG00000001564 or SETD7 or SUV39H2 or KMT5C or ENSDLEG00000005992 or NSD3 or KMT5B or SETD1B or SETDB1 or LOC111169837 or KMT5A or EHMT1 or SUV39H1 or SETD1A or KMT2A or DOT1L or EHMT2 or ASH1L or NSD2 or ENSDLEG00000017148 or EZH1 or ENSDLEG00000017692 or EZH2 or SETD2.
- H+ + histone-N6-methyl-L-lysine + SAH <=> histone-L-lysine + SAM in the nucleus. HMR_4241 (EC 2.1.1.43), encoded by (KMT2B and KMT2C) or (KMT2D and KMT2C) or ENSDLEG00000000359 or KMT2E or ENSDLEG00000001564 or SETD7 or SUV39H2 or KMT5C or ENSDLEG00000005992 or NSD3 or KMT5B or SETD1B or SETDB1 or LOC111169837 or ENSDLEG00000012296 or KMT5A or EHMT1 or SUV39H1 or SETD1A or KMT2A or DOT1L or EHMT2 or ASH1L or NSD2 or ENSDLEG00000017148 or EZH1 or ENSDLEG00000017692 or EZH2 or SETD2.
- histone-N6-methyl-L-lysine + SAM => [protein]-N6,N6-dimethyl-L-lysine + H+ + SAH in the nucleus. HMR_8026 (EC 2.1.1.43), encoded by (KMT2B and KMT2C) or (KMT2D and KMT2C) or ENSDLEG00000000359 or KMT2E or ENSDLEG00000001564 or SETD7 or SUV39H2 or KMT5C or ENSDLEG00000005992 or NSD3 or KMT5B or SETD1B or SETDB1 or LOC111169837 or KMT5A or EHMT1 or SUV39H1 or SETD1A or KMT2A or DOT1L or EHMT2 or ASH1L or NSD2 or ENSDLEG00000017148 or EZH1 or ENSDLEG00000017692 or EZH2 or SETD2.
- [protein]-N6,N6-dimethyl-L-lysine + SAM => [protein]-N6,N6,N6-trimethyl-L-lysine + H+ + SAH in the nucleus. HMR_8027 (EC 2.1.1.43), encoded by (KMT2B and KMT2C) or (KMT2D and KMT2C) or ENSDLEG00000000359 or KMT2E or ENSDLEG00000001564 or SETD7 or SUV39H2 or KMT5C or ENSDLEG00000005992 or NSD3 or KMT5B or SETD1B or SETDB1 or LOC111169837 or KMT5A or EHMT1 or SUV39H1 or SETD1A or KMT2A or DOT1L or EHMT2 or ASH1L or NSD2 or ENSDLEG00000017148 or EZH1 or ENSDLEG00000017692 or EZH2 or SETD2.
- [protein]-N6,N6,N6-trimethyl-L-lysine + H2O => H+ + N6,N6,N6-trimethyl-L-lysine + [protein] in the endoplasmic reticulum. HMR_8029 (EC 3.4.21.89, 3.4.-.-), encoded by (SPCS2 or ENSDLEG00000014856) and (ENSDLEG00000004092 or SEC11A) and SEC11C and SPCS3 and SPCS1.
- H+ + 3-hydroxy-N6,N6,N6-trimethyl-L-lysine => glycine + 4-trimethylammoniobutanal in the mitochondria. Glycine Hydroxymethyltransferase, Mitochondrial (EC 2.1.2.1), encoded by SHMT2. PMID 627563.
- 2-oxoadipate + H+ + NADH <=> NAD+ + 2-Hydroxyadipic Acid in the cytosol. Hydroxylation of 2-Oxoadipate (EC 1.1.1.172), no gene assigned. PMID 21962087.
- H2O + Acetyl-L-Lysine <=> acetate + lysine in the cytosol. Hydrolysis of Acetyl-Lysine (EC 3.5.1.17), no gene assigned. PMID 21962087.
- [protein] + lysine => [protein]-L-lysine + H2O in the cytosol. HMR_6974, no gene assigned.
- [protein]-L-lysine + SAM => [protein]-N6-methyl-L-lysine + H+ + SAH in the cytosol. HMR 6975 (EC 2.1.1.43), encoded by (KMT2B and KMT2C) or (KMT2D and KMT2C) or ENSDLEG00000000359 or KMT2E or ENSDLEG00000001564 or SETD7 or SUV39H2 or KMT5C or ENSDLEG00000005992 or NSD3 or KMT5B or SETD1B or SETDB1 or LOC111169837 or ENSDLEG00000012296 or KMT5A or EHMT1 or SUV39H1 or SETD1A or KMT2A or DOT1L or EHMT2 or ASH1L or NSD2 or ENSDLEG00000017148 or ENSDLEG00000017692 or SETD2.
- [protein]-N6-methyl-L-lysine + SAM => [protein]-N6,N6-dimethyl-L-lysine + H+ + SAH in the cytosol. S-Adenosyl-L-Methionine:Cytochrome-C-L-Lysine N6-Methyltransferase (EC 2.1.1.43), encoded by (KMT2B and KMT2C) or (KMT2D and KMT2C) or ENSDLEG00000000359 or KMT2E or ENSDLEG00000001564 or SETD7 or SUV39H2 or KMT5C or ENSDLEG00000005992 or NSD3 or KMT5B or SETD1B or SETDB1 or LOC111169837 or ENSDLEG00000012296 or KMT5A or EHMT1 or SUV39H1 or SETD1A or KMT2A or DOT1L or EHMT2 or ASH1L or NSD2 or ENSDLEG00000017148 or ENSDLEG00000017692 or SETD2.
- [protein]-N6,N6-dimethyl-L-lysine + SAM => [protein]-N6,N6,N6-trimethyl-L-lysine + H+ + SAH in the cytosol. S-Adenosyl-L-Methionine:Cytochrome-C-L-Lysine N6-Methyltransferase (EC 2.1.1.43), encoded by (KMT2B and KMT2C) or (KMT2D and KMT2C) or ENSDLEG00000000359 or KMT2E or ENSDLEG00000001564 or SETD7 or SUV39H2 or KMT5C or ENSDLEG00000005992 or NSD3 or KMT5B or SETD1B or SETDB1 or LOC111169837 or ENSDLEG00000012296 or KMT5A or EHMT1 or SUV39H1 or SETD1A or KMT2A or DOT1L or EHMT2 or ASH1L or NSD2 or ENSDLEG00000017148 or ENSDLEG00000017692 or SETD2.
- [protein]-N6,N6,N6-trimethyl-L-lysine + H2O => [protein] + H+ + N6,N6,N6-trimethyl-L-lysine in the cytosol. Signal Peptidase I (EC 3.4.21.89, 3.4.-.-), encoded by (SPCS2 or ENSDLEG00000014856) and (ENSDLEG00000004092 or SEC11A) and SEC11C and SPCS3 and SPCS1.
- carbamoyl-phosphate + lysine <=> H+ + Pi + Homocitrulline in the cytosol. Formation of Homocitrulline (EC 2.1.3.8), no gene assigned. PMID 21962087.
- acetyl-CoA + lysine => CoA + H+ + Acetyl-L-Lysine in the mitochondria. Acetylation of Lysine, no gene assigned. PMID 21962087.
- AKG + H+ + lysine + NADPH => H2O + NADP+ + saccharopine in the mitochondria. HMR_4288 (EC 1.5.1.8), encoded by AASS.
- H2O + NAD+ + saccharopine => 2-aminoadipate 6-semialdehyde + glutamate + H+ + NADH in the mitochondria. HMR_4667 (EC 1.5.1.9), encoded by AASS or SCCPDH. PMID 235294, 4774398.
- 2-aminoadipate 6-semialdehyde + H2O + NAD+ => 2 H+ + L-2-aminoadipate + NADH in the mitochondria. HMR_4739 (EC 1.2.1.31), encoded by ALDH7A1.
- 2-oxoadipate + glutamate <=> AKG + L-2-aminoadipate in the mitochondria. HMR_4597 (EC 2.6.1.39), encoded by LOC111171140. PMID 8087205.
- H2O + NADP+ + saccharopine => 2-aminoadipate 6-semialdehyde + glutamate + H+ + NADPH in the mitochondria. HMR_4668 (EC 1.5.1.10), encoded by AASS. PMID 2117549.

Genes: DLD, ENSDLEG00000021356, DLST, OGDH, KMT2B, KMT2C, KMT2D, ENSDLEG00000000359, KMT2E, ENSDLEG00000001564, SETD7, SUV39H2, KMT5C, ENSDLEG00000005992, NSD3, KMT5B, SETD1B, SETDB1, LOC111169837, ENSDLEG00000012296, KMT5A, EHMT1, SUV39H1, SETD1A, KMT2A, DOT1L, EHMT2, ASH1L, NSD2, ENSDLEG00000017148, EZH1, ENSDLEG00000017692, EZH2, SETD2, AASS, LOC111171140, DHTKD1, OGDHL, SCCPDH, ALDH7A1, SPCS2, ENSDLEG00000014856, ENSDLEG00000004092, SEC11A, SEC11C, SPCS3, SPCS1, TMLHE, SHMT2, ALDH9A1, BBOX1, PLOD2, PLOD3, CERCAM, PLOD1, ENSDLEG00000001832, ENSDLEG00000001839, COLGALT2, PIPOX

Subsystem: Lysine metabolism